A KEGG organism pathway
Organism: Conchiformibius steedae (Prokaryotes > Bacteria > Betaproteobacteria > Conchiformibius)
Projected from a reference pathway through KEGG orthologs, so not all of it need apply to this organism.
Only part of this genome's gene assignments is listed here.

Reactions
* 3-Hydroxyanthranilate => Cinnavalininate. 2 3-Hydroxyanthranilate + 4 Oxygen <=> Cinnavalininate + 2 Superoxide + 2 Hydrogen peroxide + 2 H+ (R02670, EC 1.11.1.6). Catalysed by catalase: H3L98_03055.
* Indole-3-acetaldehyde => Indole-3-acetate. Indole-3-acetaldehyde + NAD+ + H2O <=> Indole-3-acetate + NADH + H+ (R02678, EC 1.2.1.3). Catalysed by aldehyde dehydrogenase (NAD+): H3L98_00110.
* 2-Oxoadipate => Glutaryl-CoA. 2-Oxoadipate + CoA + NAD+ <=> Glutaryl-CoA + CO2 + NADH + H+ (R01933, EC 1.2.1.-). Catalysed by dihydrolipoyl dehydrogenase: lpdA (H3L98_00865), lpdA (H3L98_07540), H3L98_10075; 2-oxoglutarate dehydrogenase E2 component (dihydrolipoamide succinyltransferase): odhB (H3L98_08190).
* 5-Hydroxyindoleacetaldehyde => 5-Hydroxyindoleacetate. 5-Hydroxyindoleacetaldehyde + NAD+ + H2O <=> 5-Hydroxyindoleacetate + H+ + NADH (R04903, EC 1.2.1.3). Catalysed by aldehyde dehydrogenase (NAD+): H3L98_00110.

The pathway described above: Tryptophan metabolism - Conchiformibius steedae
KEGG pathway cste00380
Class: Metabolism > Amino acid metabolism
